PlantSEED subsystem: CDP-diacylglycerol biosynthesis

Organism: Theobroma cacao. PlantSEED functional roles with their genes and reactions; genes were assigned by protein similarity to curated Arabidopsis enzymes.

Glycerol-3-phosphate dehydrogenase [NAD+] (EC 1.1.1.8)
  genes: Thecc1EG045473t1, Thecc1EG042365t2, Thecc1EG024615t1, Thecc1EG017024t1
  NAD + Glycerol-3-phosphate <=> NADH + H+ + Glycerone-phosphate
Glycerol-3-phosphate acyltransferase (EC 2.3.1.15)
  genes: Thecc1EG006479t1, Thecc1EG034985t1, Thecc1EG026783t1, Thecc1EG004855t1, Thecc1EG034986t1, Thecc1EG001873t1, Thecc1EG016600t1
  Glycerol-3-phosphate + Acyl-[acyl-carrier protein] <=> ACP + ACYL-SN-GLYCEROL-3P
  Glycerol-3-phosphate + Palmitoyl-CoA <=> CoA + 1-Palmitoylglycerol 3-phosphate
  Glycerol-3-phosphate + strcoa <=> CoA + 1-octadecanoyl-sn-glycerol 3-phosphate
1-acyl-sn-glycerol-3-phosphate acyltransferase (EC 2.3.1.51)
  genes: Thecc1EG034161t1, Thecc1EG040671t1, Thecc1EG024775t1, Thecc1EG040666t2, Thecc1EG033983t1, Thecc1EG007285t1, Thecc1EG033997t1, Thecc1EG037041t3, Thecc1EG000003t2
  Acyl-[acyl-carrier protein] + ACYL-SN-GLYCEROL-3P <=> ACP + L-PHOSPHATIDATE
  Palmitoyl-CoA + 1-Palmitoylglycerol 3-phosphate <=> CoA + dipalmitoyl phosphatidate
Phosphatidate cytidylyltransferase (EC 2.7.7.41)
  genes: Thecc1EG005574t1, Thecc1EG030348t2, Thecc1EG030790t1
  CTP + H+ + dipalmitoyl phosphatidate <=> PPi + CDP-1,2-dipalmitoylglycerol
  CTP + H+ + 1,2-(9Z-octadecenoyl)-sn-glycero-3-phosphate <=> PPi + CDP-1,2-dioctadecenoylglycerol
CDP-diacylglycerol--glycerol-3-phosphate 3-phosphatidyltransferase (EC 2.7.8.5)
  genes: Thecc1EG043032t1
  Glycerol-3-phosphate + CDP-1,2-dipalmitoylglycerol <=> CMP + H+ + 1,2-dipalmitoyl-phosphatidylglycerol-phosphate
  Glycerol-3-phosphate + CDP-1-18:1(9Z)-2-16:0-glycerol <=> CMP + H+ + phosphatidylglycerophosphate (1-18:1(9Z), 2-16:1)

Class: Lipids

MetaCyc pathways covered: CDP-diacylglycerol biosynthesis I; CDP-diacylglycerol biosynthesis II